Organism: Owenia fusiformis. Proteins placed by automatic annotation (unreviewed entries).

Member: ribonucleoside-diphosphate reductase (EC 1.17.4.1). Genes: OFUS_LOCUS4639 (A0A8J1XMF7)
  a 2'-deoxyribonucleoside 5'-diphosphate + [thioredoxin]-disulfide + H2O = a ribonucleoside 5'-diphosphate + [thioredoxin]-dithiol [RHEA:23252]

Pathway: DNA replication (genetic information processing) in Owenia fusiformis.
